Protein homeostasis > ubiquitin-proteasome system > ubiquitin-fold protein conjugation > Cullin-based ubiquitylation complexes > CUL4-DDB1 E3 ubiquitin ligase complexes > substrate adaptor activities
Trochodendron aralioides, MapMan bin assignment (PLAZA 5.0)

Identifier: 19.2.2.8.3.4
Parent bin: Protein homeostasis > ubiquitin-proteasome system > ubiquitin-fold protein conjugation > Cullin-based ubiquitylation complexes > CUL4-DDB1 E3 ubiquitin ligase complexes
Child terms with annotated genes: Protein homeostasis > ubiquitin-proteasome system > ubiquitin-fold protein conjugation > Cullin-based ubiquitylation complexes > CUL4-DDB1 E3 ubiquitin ligase complexes > substrate adaptor activities > substrate adaptor (OZS3) (1); Protein homeostasis > ubiquitin-proteasome system > ubiquitin-fold protein conjugation > Cullin-based ubiquitylation complexes > CUL4-DDB1 E3 ubiquitin ligase complexes > substrate adaptor activities > substrate adaptor (ABD1) (4); Protein homeostasis > ubiquitin-proteasome system > ubiquitin-fold protein conjugation > Cullin-based ubiquitylation complexes > CUL4-DDB1 E3 ubiquitin ligase complexes > substrate adaptor activities > substrate adaptor (ASG2) (2); Protein homeostasis > ubiquitin-proteasome system > ubiquitin-fold protein conjugation > Cullin-based ubiquitylation complexes > CUL4-DDB1 E3 ubiquitin ligase complexes > substrate adaptor activities > COP1-SPA substrate adaptor subcomplex (5)

Protein homeostasis > ubiquitin-proteasome system > ubiquitin-fold protein conjugation > Cullin-based ubiquitylation complexes > CUL4-DDB1 E3 ubiquitin ligase complexes > substrate adaptor activities > substrate adaptor (OZS3) (1):
- TAR636G3003

Protein homeostasis > ubiquitin-proteasome system > ubiquitin-fold protein conjugation > Cullin-based ubiquitylation complexes > CUL4-DDB1 E3 ubiquitin ligase complexes > substrate adaptor activities > substrate adaptor (ABD1) (4):
TAR376G0644 TAR623G1208 TAR628G1667 TAR636G2289

Protein homeostasis > ubiquitin-proteasome system > ubiquitin-fold protein conjugation > Cullin-based ubiquitylation complexes > CUL4-DDB1 E3 ubiquitin ligase complexes > substrate adaptor activities > substrate adaptor (ASG2) (2):
- TAR628G0590
- TAR376G0508

Protein homeostasis > ubiquitin-proteasome system > ubiquitin-fold protein conjugation > Cullin-based ubiquitylation complexes > CUL4-DDB1 E3 ubiquitin ligase complexes > substrate adaptor activities > COP1-SPA substrate adaptor subcomplex (5):
TAR374G0912, TAR375G1095, TAR627G0708, TAR629G2071, TAR629G2523
